# Non-homologous end-joining - Pseudomonas fitomaticsae
KEGG pathway pfit03450
Organism: Pseudomonas fitomaticsae (Prokaryotes > Bacteria > other Gammaproteobacteria > Pseudomonas)
Genes are placed on KEGG's reference pathway by orthology. The organism may not use every step.
Class: Genetic Information Processing > Replication and repair

[Genes]
* KJY40_14850: Ku protein [K10979]
* ligD (KJY40_12285): DNA ligase D [K01971; EC 6.5.1.1]
